Gut microbiome atlas model msp_1183: Chlorocyclohexane and chlorobenzene degradation
Organism: unclassified Lachnoclostridium (metagenomic species pangenome msp_1183)
5 reactions.
The model file names no subsystems; reactions are grouped by the subsystem or pathway that their identifiers have in BiGG, VMH, KEGG or MetaCyc, so a group may be only a fragment of its pathway.

reaction | equation | compartment | EC | gene rule | PMID
rxn03599: Chloroacetic acid halidohydrolase | H2O + Chloroacetic acid <-> H+ + Cl- + Glycolate | cytosol | 3.8.1.2, 3.8.1.3 | - | -
rxn03670: 1,3,4,6-Tetrachloro-1,4-cyclohexadiene chlorohydrolase | H2O + 1,3,4,6-Tetrachloro-1,4-cyclohexadiene <-> H+ + Cl- + 2,4,5-Trichloro-2,5-cyclohexadiene-1-ol | cytosol | 3.8.1.5 | - | -
rxn03671 | H2O + 2,4,5-Trichloro-2,5-cyclohexadiene-1-ol <-> H+ + Cl- + 2,5-Dichloro-2,5-cyclohexadiene-1,4-diol | cytosol | 3.8.1.5 | - | -
rxn07484: beta-hexachlorocyclohexane halidohydrolase | H2O + beta-BHC <-> H+ + Cl- + beta-2,3,4,5,6-Pentachlorocyclohexanol | cytosol | 3.8.1.5 | - | -
rxn07485: beta-2,3,4,5,6-Pentachlorocyclohexanol halidohydrolase | H2O + beta-2,3,4,5,6-Pentachlorocyclohexanol <-> H+ + Cl- + beta-2,3,5,6-Tetrachloro-1,4-cyclohexanediol | cytosol | 3.8.1.5 | - | -